tryptophan biosynthesis

Organism: Listeria monocytogenes 10403S
Source: 10403s_RastCyc 1.0.2.1
This pathway was predicted computationally in this organism.

Identifier: TRPSYN-PWY
Pathway class: L-typtophan Biosynthesis
Part of: superpathway of phenylalanine, tyrosine, and tryptophan biosynthesis; superpathway of tryptophan biosynthesis
Linked pathways: chorismate -> chorismate biosynthesis I
Evidence: computational

Steps:
1. chorismate + L-glutamine => H+ + anthranilate + L-glutamate + pyruvate (EC 4.1.3.27; ANTHRANSYN-RXN)
   enzyme: FIG011663: Anthranilate synthase, aminase component (EC 4.1.3.27), encoded by LMRG_01333
   enzyme: FIG132686: Anthranilate synthase, amidotransferase component (EC 4.1.3.27), encoded by LMRG_01334
2. anthranilate + 5-phospho-α-D-ribose 1-diphosphate => N-(5'-phosphoribosyl)-anthranilate + diphosphate (EC 2.4.2.18; PRTRANS-RXN)
   enzyme: Anthranilate phosphoribosyltransferase (EC 2.4.2.18), encoded by LMRG_01335
3. N-(5'-phosphoribosyl)-anthranilate => 1-(o-carboxyphenylamino)-1'-deoxyribulose-5'-phosphate (EC 5.3.1.24; PRAISOM-RXN)
   enzyme: Phosphoribosylanthranilate isomerase (EC 5.3.1.24), encoded by LMRG_01337
4. H+ + 1-(o-carboxyphenylamino)-1'-deoxyribulose-5'-phosphate => (1S,2R)-1-C-(indol-3-yl)glycerol 3-phosphate + CO2 + H2O (EC 4.1.1.48; IGPSYN-RXN)
   enzyme: FIG135159: Indole-3-glycerol phosphate synthase (EC 4.1.1.48), encoded by LMRG_01336
5. (1S,2R)-1-C-(indol-3-yl)glycerol 3-phosphate => indole + D-glyceraldehyde 3-phosphate (EC 4.1.2.8; RXN0-2381)
   enzyme: indoleglycerol phosphate aldolase, encoded by LMRG_01339; evidence: computational, PMID 15189570
6. indole + L-serine => L-tryptophan + H2O (EC 4.2.1.122; RXN0-2382)
   enzyme: Tryptophan synthase alpha chain (EC 4.2.1.20), encoded by LMRG_01339
   enzyme: Tryptophan synthase beta chain (EC 4.2.1.20), encoded by LMRG_01338

Genes (7): LMRG_01333, LMRG_01334, LMRG_01335, LMRG_01337, LMRG_01336, LMRG_01339, LMRG_01338
